Biotin biosynthesis in Erwinia amylovora ATCC 49946

Genome GCF_000027205.1 (Gammaproteobacteria); 6 of 8 orthologous groups present.

- UbiE, Ubiquinone/menaquinone biosynthesis C-methylase UbiE/MenG (COG2226): EAM_RS01065 (WP_004154955.1, 251 aa), EAM_RS04200 (WP_004156042.1, 233 aa), EAM_RS05925 (WP_004156732.1, 250 aa), EAM_RS09475 (WP_004157880.1, 272 aa), EAM_RS09700 (WP_024015266.1, 246 aa)
- BioF, 7-keto-8-aminopelargonate synthetase (COG0156; EC 2.3.1.47): EAM_RS05920 (WP_004156731.1, 384 aa)
  6-carboxyhexanoyl-[ACP] + L-alanine + H(+) = (8S)-8-amino-7-oxononanoate + holo-[ACP] + CO2
- BioA, Adenosylmethionine-8-amino-7-oxononanoate aminotransferase (COG0161; EC 2.6.1.62): EAM_RS05910 (WP_004156729.1, 428 aa)
  (8S)-8-amino-7-oxononanoate + S-adenosyl-L-methionine = S-adenosyl-4-methylsulfanyl-2-oxobutanoate + (7R,8S)-7,8-diammoniononanoate
- BioD, Dethiobiotin synthetase (COG0132; EC 6.3.3.3): EAM_RS05930 (WP_004156736.1, 222 aa), EAM_RS08315 (WP_004157511.1, 220 aa)
  (7R,8S)-7,8-diammoniononanoate + CO2 + ATP = (4R,5S)-dethiobiotin + ADP + phosphate + 3 H(+)
- BioB, Biotin synthase (COG0502; EC 2.8.1.6): EAM_RS05915 (WP_004156730.1, 343 aa)
  (4R,5S)-dethiobiotin + (sulfur carrier)-SH + 2 reduced [2Fe-2S]-[ferredoxin] + 2 S-adenosyl-L-methionine = (sulfur carrier)-H + biotin + 2 5'-deoxyadenosine + 2 L-methionine + 2 oxidized [2Fe-2S]-[ferredoxin]
- BirA2, Biotin-protein ligase (COG0340; EC 6.3.4.15): EAM_RS01170 (WP_004154979.1, 320 aa)
  biotin + L-lysyl-[protein] + ATP = N(6)-biotinyl-L-lysyl-[protein] + AMP + diphosphate + H(+)
Not found in this genome: CypX (COG2124), BioW (COG1424)
